Protein glycosylation in Octodon degus

Class: Protein modification. Proteins placed by automatic annotation (unreviewed entries).

Member: alpha-1,3-mannosyl-glycoprotein 2-beta-N-acetylglucosaminyltransferase (EC 2.4.1.101). Genes: LOC101584880 (A0A6P3EXN0), LOC101581214 (A0A6P3F9H7)
  N(4)-(alpha-D-Man-(1->3)-[alpha-D-Man-(1->3)-[alpha-D-Man-(1->6)]-alpha-D-Man-(1->6)]-beta-D-Man-(1->4)-beta-D-GlcNAc-(1->4)-beta-D-GlcNAc)-L-asparaginyl-[protein] (N-glucan mannose isomer 5A1,2) + UDP-N-acetyl-alpha-D-glucosamine = N(4)-{beta-D-GlcNAc-(1->2)-alpha-D-Man-(1->3)-[alpha-D-Man-(1->3)-[alpha-D-Man-(1->6)]-alpha-D-Man-(1->6)]-beta-D-Man-(1->4)-beta-D-GlcNAc-(1->4)-beta-D-GlcNAc}-L-asparaginyl-[protein] + UDP + H(+) [RHEA:11456]
Member: D-ribitol-5-phosphate cytidylyltransferase (EC 2.7.7.40). Genes: Ispd (A0A6P6DZX3)
  D-ribitol 5-phosphate + CTP + H(+) = CDP-L-ribitol + diphosphate [RHEA:12456]
  D-ribulose 5-phosphate + CTP + H(+) = CDP-D-ribulose + diphosphate [RHEA:53612]
  D-ribose 5-phosphate + CTP + H(+) = CDP-D-ribose + diphosphate [RHEA:53872]
Member: alpha-1,6-mannosyl-glycoprotein 2-beta-N-acetylglucosaminyltransferase (EC 2.4.1.143). Genes: Mgat2 (A0A6P3F4R4)
  an N(4)-{beta-D-GlcNAc-(1->2)-alpha-D-Man-(1->3)-[alpha-D-Man-(1->6)]-beta-D-Man-(1->4)-beta-D-GlcNAc-(1->4)-beta-D-GlcNAc}-L-asparaginyl-[protein] + UDP-N-acetyl-alpha-D-glucosamine = N(4)-{beta-D-GlcNAc-(1->2)-alpha-D-Man-(1->3)-[beta-D-GlcNAc-(1->2)-alpha-D-Man-(1->6)]-beta-D-Man-(1->4)-beta-D-GlcNAc-(1->4)-beta-D-GlcNAc}-L-asparaginyl-[protein] + UDP + H(+) [RHEA:12941]
Member: glycoprotein 6-alpha-L-fucosyltransferase (EC 2.4.1.68). Genes: Fut8 (A0A6P3EVT1)
  N(4)-{beta-D-GlcNAc-(1->2)-alpha-D-Man-(1->3)-[beta-D-GlcNAc-(1->2)-alpha-D-Man-(1->6)]-beta-D-Man-(1->4)-beta-D-GlcNAc-(1->4)-beta-D-GlcNAc}-L-asparaginyl-[protein] + GDP-beta-L-fucose = an N(4)-{beta-D-GlcNAc-(1->2)-alpha-D-Man-(1->3)-[beta-D-GlcNAc-(1->2)-alpha-D-Man-(1->6)]-beta-D-Man-(1->4)-beta-D-GlcNAc-(1->4)-[alpha-L-Fuc-(1->6)]-beta-D-GlcNAc}-L-asparaginyl-[protein] + GDP + H(+) [RHEA:12985]
Member: UDP-N-acetylglucosamine--dolichyl-phosphate N-acetylglucosaminephosphotransferase (EC 2.7.8.15). Genes: Dpagt1 (A0A6P3FBZ2)
  a di-trans,poly-cis-dolichyl phosphate + UDP-N-acetyl-alpha-D-glucosamine = an N-acetyl-alpha-D-glucosaminyl-diphospho-di-trans,poly-cis-dolichol + UMP [RHEA:13289]
Member: dolichyldiphosphatase (EC 3.6.1.43). Genes: Dolpp1 (A0A6P3FLP3)
  a di-trans,poly-cis-dolichyl diphosphate + H2O = a di-trans,poly-cis-dolichyl phosphate + phosphate + H(+) [RHEA:14385]
Member: xylosylprotein 4-beta-galactosyltransferase (EC 2.4.1.133). Genes: B4galt7 (A0A6P3G121)
  3-O-(beta-D-xylosyl)-L-seryl-[protein] + UDP-alpha-D-galactose = 3-O-(beta-D-galactosyl-(1->4)-beta-D-xylosyl)-L-seryl-[protein] + UDP + H(+) [RHEA:15297]
Member: N-acetylgalactosaminide beta-1,3-galactosyltransferase (EC 2.4.1.122). Genes: C1galt1 (A0A6P3FUG5)
  an N-acetyl-alpha-D-galactosaminyl derivative + UDP-alpha-D-galactose = a beta-D-galactosyl-(1->3)-N-acetyl-alpha-D-galactosaminyl derivative + UDP + H(+) [RHEA:15621]
  a 3-O-[N-acetyl-alpha-D-galactosaminyl]-L-seryl-[protein] + UDP-alpha-D-galactose = a 3-O-[beta-D-galactosyl-(1->3)-N-acetyl-alpha-D-galactosaminyl]-L-seryl-[protein] + UDP + H(+) [RHEA:56200]
  a 3-O-[N-acetyl-alpha-D-galactosaminyl]-L-threonyl-[protein] + UDP-alpha-D-galactose = a 3-O-[beta-D-galactosyl-(1->3)-N-acetyl-alpha-D-galactosaminyl]-L-threonyl-[protein] + UDP + H(+) [RHEA:56196]
Member: alpha-1,6-mannosyl-glycoprotein 6-beta-N-acetylglucosaminyltransferase (EC 2.4.1.155). Genes: Mgat5b (A0A6P3ER34), Mgat5 (A0A6P6E0L2)
  N(4)-{beta-D-GlcNAc-(1->2)-[beta-D-GlcNAc-(1->4)]-alpha-D-Man-(1->3)-[beta-D-GlcNAc-(1->2)-alpha-D-Man-(1->6)]-beta-D-Man-(1->4)-beta-D-GlcNAc-(1->4)-beta-D-GlcNAc}-L-asparaginyl-[protein] + UDP-N-acetyl-alpha-D-glucosamine = N(4)-{beta-D-GlcNAc-(1->2)-[beta-D-GlcNAc-(1->4)]-alpha-D-Man-(1->3)-[beta-D-GlcNAc-(1->2)-[beta-D-GlcNAc-(1->6)]-alpha-D-Man-(1->6)]-beta-D-Man-(1->4)-beta-D-GlcNAc-(1->4)-beta-D-GlcNAc}-L-asparaginyl-[protein] + UDP + H(+) [RHEA:16921]
Member: dolichyl-phosphate-mannose--protein mannosyltransferase (EC 2.4.1.109). Genes: Pomt1 (A0A6P3F7N5)
  a di-trans,poly-cis-dolichyl beta-D-mannosyl phosphate + L-seryl-[protein] = 3-O-(alpha-D-mannosyl)-L-seryl-[protein] + a di-trans,poly-cis-dolichyl phosphate + H(+) [RHEA:17377]
  a di-trans,poly-cis-dolichyl beta-D-mannosyl phosphate + L-threonyl-[protein] = 3-O-(alpha-D-mannosyl)-L-threonyl-[protein] + a di-trans,poly-cis-dolichyl phosphate + H(+) [RHEA:53396]
Member: N-acetyllactosamine synthase (EC 2.4.1.90). Genes: B4galt4 (A0A6P3F9T0), B4galt2 (A0A6P6DUB2)
  N-acetyl-D-glucosamine + UDP-alpha-D-galactose = beta-D-galactosyl-(1->4)-N-acetyl-D-glucosamine + UDP + H(+) [RHEA:17745]
Member: N-acetyllactosamine synthase (EC 2.4.1.90); neolactotriaosylceramide beta-1,4-galactosyltransferase (EC 2.4.1.275); beta-N-acetylglucosaminylglycopeptide beta-1,4-galactosyltransferase (EC 2.4.1.38). Genes: B4galt3 (A0A6P6D693)
  N-acetyl-D-glucosamine + UDP-alpha-D-galactose = beta-D-galactosyl-(1->4)-N-acetyl-D-glucosamine + UDP + H(+) [RHEA:17745]
  a beta-D-GlcNAc-(1->3)-beta-D-Gal-(1->4)-beta-D-Glc-(1<->1)-Cer(d18:1(4E)) + UDP-alpha-D-galactose = a neolactoside nLc4Cer(d18:1(4E)) + UDP + H(+) [RHEA:31499]
  an N-acetyl-beta-D-glucosaminyl derivative + UDP-alpha-D-galactose = a beta-D-galactosyl-(1->4)-N-acetyl-beta-D-glucosaminyl derivative + UDP + H(+) [RHEA:22932]
  a neolactoside IV(3)-beta-GlcNAc-nLc4Cer + UDP-alpha-D-galactose = a neolactoside nLc6Cer + UDP + H(+) [RHEA:62548]
  a beta-D-glucosylceramide + UDP-alpha-D-galactose = a beta-D-galactosyl-(1->4)-beta-D-glucosyl-(1<->1)-ceramide + UDP + H(+) [RHEA:62552]
Member: N-acetylglucosaminyl-proteoglycan 4-beta-glucuronosyltransferase (EC 2.4.1.225). Genes: Ext1 (A0A6P3FR96)
  3-O-{alpha-D-GlcNAc-[(1->4)-beta-D-GlcA-(1->4)-alpha-D-GlcNAc](n)-(1->4)-beta-D-GlcA-(1->3)-beta-D-Gal-(1->3)-beta-D-Gal-(1->4)-beta-D-Xyl}-L-seryl-[protein] + UDP-alpha-D-glucuronate = 3-O-{[(1->4)-beta-D-GlcA-(1->4)-alpha-D-GlcNAc](n+1)-(1->4)-beta-D-GlcA-(1->3)-beta-D-Gal-(1->3)-beta-D-Gal-(1->4)-beta-D-Xyl}-L-seryl-[protein] + UDP + H(+) [RHEA:20908]
Member: dolichyl-phosphate beta-D-mannosyltransferase (EC 2.4.1.83). Genes: LOC101584031 (A0A6P3FAP1), Dpm1 (A0A6P3VCB2), LOC111817302 (A0A6P6EMC0)
  a di-trans,poly-cis-dolichyl phosphate + GDP-alpha-D-mannose = a di-trans,poly-cis-dolichyl beta-D-mannosyl phosphate + GDP [RHEA:21184]
Member: dolichyl-diphosphooligosaccharide--protein glycotransferase (EC 2.4.99.18). Genes: Stt3b (A0A6P3FBJ1), Stt3a (A0A6P3FK75)
  a di-trans,poly-cis-dolichyl diphosphooligosaccharide + L-asparaginyl-[protein] = N(4)-(oligosaccharide-(1->4)-N-acetyl-beta-D-glucosaminyl-(1->4)-N-acetyl-beta-D-glucosaminyl)-L-asparaginyl-[protein] + a di-trans,poly-cis-dolichyl diphosphate + H(+) [RHEA:22980]
Member: galactosylgalactosylxylosylprotein 3-beta-glucuronosyltransferase (EC 2.4.1.135). Genes: B3gat2 (A0A6P3EY76), B3gat3 (A0A6P3FJ22), B3gat1 (A0A6P6DHU2)
  3-O-(beta-D-galactosyl-(1->3)-beta-D-galactosyl-(1->4)-beta-D-xylosyl)-L-seryl-[protein] + UDP-alpha-D-glucuronate = 3-O-(beta-D-GlcA-(1->3)-beta-D-Gal-(1->3)-beta-D-Gal-(1->4)-beta-D-Xyl)-L-seryl-[protein] + UDP + H(+) [RHEA:24168]
Member: GDP-Man:Man2GlcNAc2-PP-dolichol alpha-1,6-mannosyltransferase (EC 2.4.1.257); GDP-Man:Man1GlcNAc2-PP-dolichol alpha-1,3-mannosyltransferase (EC 2.4.1.132). Genes: Alg2 (A0A6P3FGA7)
  an alpha-D-Man-(1->3)-beta-D-Man-(1->4)-beta-D-GlcNAc-(1->4)-alpha-D-GlcNAc-diphospho-di-trans,poly-cis-dolichol + GDP-alpha-D-mannose = an alpha-D-Man-(1->3)-[alpha-D-Man-(1->6)]-beta-D-Man-(1->4)-beta-D-GlcNAc-(1->4)-alpha-D-GlcNAc-diphospho-di-trans,poly-cis-dolichol + GDP + H(+) [RHEA:29519]
  a beta-D-Man-(1->4)-beta-D-GlcNAc-(1->4)-alpha-D-GlcNAc-diphospho-di-trans,poly-cis-dolichol + GDP-alpha-D-mannose = an alpha-D-Man-(1->3)-beta-D-Man-(1->4)-beta-D-GlcNAc-(1->4)-alpha-D-GlcNAc-diphospho-di-trans,poly-cis-dolichol + GDP + H(+) [RHEA:29515]
  an alpha-D-Man-(1->6)-beta-D-Man-(1->4)-beta-D-GlcNAc-(1->4)-alpha-D-GlcNAc-diphospho-di-trans,poly-cis-dolichol + GDP-alpha-D-mannose = an alpha-D-Man-(1->3)-[alpha-D-Man-(1->6)]-beta-D-Man-(1->4)-beta-D-GlcNAc-(1->4)-alpha-D-GlcNAc-diphospho-di-trans,poly-cis-dolichol + GDP + H(+) [RHEA:79027]
  a beta-D-Man-(1->4)-beta-D-GlcNAc-(1->4)-alpha-D-GlcNAc-diphospho-di-trans,poly-cis-dolichol + GDP-alpha-D-mannose = an alpha-D-Man-(1->6)-beta-D-Man-(1->4)-beta-D-GlcNAc-(1->4)-alpha-D-GlcNAc-diphospho-di-trans,poly-cis-dolichol + GDP + H(+) [RHEA:79023]
Member: GDP-Man:Man3GlcNAc2-PP-dolichol alpha-1,2-mannosyltransferase (EC 2.4.1.131). Genes: Alg11 (A0A6P6EL37)
  an alpha-D-Man-(1->3)-[alpha-D-Man-(1->6)]-beta-D-Man-(1->4)-beta-D-GlcNAc-(1->4)-alpha-D-GlcNAc-diphospho-di-trans,poly-cis-dolichol + 2 GDP-alpha-D-mannose = an alpha-D-Man-(1->2)-alpha-D-Man-(1->2)-alpha-D-Man-(1->3)-[alpha-D-Man-(1->6)]-beta-D-Man-(1->4)-beta-D-GlcNAc-(1->4)-alpha-D-GlcNAc-diphospho-di-trans,poly-cis-dolichol + 2 GDP + 2 H(+) [RHEA:29523]
Member: dolichyl-P-Man:Man5GlcNAc2-PP-dolichol alpha-1,3-mannosyltransferase (EC 2.4.1.258). Genes: Alg3 (A0A6P3F896)
  an alpha-D-Man-(1->2)-alpha-D-Man-(1->2)-alpha-D-Man-(1->3)-[alpha-D-Man-(1->6)]-beta-D-Man-(1->4)-beta-D-GlcNAc-(1->4)-alpha-D-GlcNAc-diphospho-di-trans,poly-cis-dolichol + a di-trans,poly-cis-dolichyl beta-D-mannosyl phosphate = an alpha-D-Man-(1->2)-alpha-D-Man-(1->2)-alpha-D-Man-(1->3)-[alpha-D-Man-(1->3)-alpha-D-Man-(1->6)]-beta-D-Man-(1->4)-beta-D-GlcNAc-(1->4)-alpha-D-GlcNAc-diphospho-di-trans,poly-cis-dolichol + a di-trans,poly-cis-dolichyl phosphate + H(+) [RHEA:29527]
Member: dolichyl-P-Man:Man7GlcNAc2-PP-dolichol alpha-1,6-mannosyltransferase (EC 2.4.1.260). Genes: Alg12 (A0A6P3FLT6)
  an alpha-D-Man-(1->2)-alpha-D-Man-(1->2)-alpha-D-Man-(1->3)-[alpha-D-Man-(1->2)-alpha-D-Man-(1->3)-alpha-D-Man-(1->6)]-beta-D-Man-(1->4)-beta-D-GlcNAc-(1->4)-alpha-D-GlcNAc-diphospho-di-trans,poly-cis-dolichol + a di-trans,poly-cis-dolichyl beta-D-mannosyl phosphate = an alpha-D-Man-(1->2)-alpha-D-Man-(1->2)-alpha-D-Man-(1->3)-[alpha-D-Man-(1->2)-alpha-D-Man-(1->3)-[alpha-D-Man-(1->6)]-alpha-D-Man-(1->6)]-beta-D-Man-(1->4)-beta-D-GlcNAc-(1->4)-alpha-D-GlcNAc-diphospho-di-trans,poly-cis-dolichol + a di-trans,poly-cis-dolichyl phosphate + H(+) [RHEA:29535]
Member: dolichyl-P-Glc:Man9GlcNAc2-PP-dolichol alpha-1,3-glucosyltransferase (EC 2.4.1.267). Genes: Alg6 (A0A6P6EP38)
  an alpha-D-Man-(1->2)-alpha-D-Man-(1->2)-alpha-D-Man-(1->3)-[alpha-D-Man-(1->2)-alpha-D-Man-(1->3)-[alpha-D-Man-(1->2)-alpha-D-Man-(1->6)]-alpha-D-Man-(1->6)]-beta-D-Man-(1->4)-beta-D-GlcNAc-(1->4)-alpha-D-GlcNAc-diphospho-di-trans,poly-cis-dolichol + a di-trans,poly-cis-dolichyl beta-D-glucosyl phosphate = an alpha-D-Glc-(1->3)-alpha-D-Man-(1->2)-alpha-D-Man-(1->2)-alpha-D-Man-(1->3)-[alpha-D-Man-(1->2)-alpha-D-Man-(1->3)-[alpha-D-Man-(1->2)-alpha-D-Man-(1->6)]-alpha-D-Man-(1->6)]-beta-D-Man-(1->4)-beta-D-GlcNAc-(1->4)-alpha-D-GlcNAc-diphospho-di-trans,poly-cis-dolichol + a di-trans,poly-cis-dolichyl phosphate + H(+) [RHEA:30635]
Member: glucosylceramide beta-1,4-galactosyltransferase (EC 2.4.1.274). Genes: B4galt6 (A0A6P3EU60), B4galt5 (A0A6P6EX60)
  a beta-D-glucosyl-(1<->1')-N-acylsphing-4-enine + UDP-alpha-D-galactose = a beta-D-Gal-(1->4)-beta-D-Glc-(1<->1)-Cer(d18:1(4E)) + UDP + H(+) [RHEA:31495]
Member: protein O-mannose beta-1,4-N-acetylglucosaminyltransferase (EC 2.4.1.312). Genes: Pomgnt2 (A0A6P3F855)
  3-O-(alpha-D-mannosyl)-L-threonyl-[protein] + UDP-N-acetyl-alpha-D-glucosamine = 3-O-(N-acetyl-beta-D-glucosaminyl-(1->4)-alpha-D-mannosyl)-L-threonyl-[protein] + UDP + H(+) [RHEA:37663]
Member. Genes: B4gat1 (A0A6P3EWU8)
  3-O-[beta-D-Xyl-(1->4)-Rib-ol-P-Rib-ol-P-3-beta-D-GalNAc-(1->3)-beta-D-GlcNAc-(1->4)-(O-6-P-alpha-D-Man)]-Thr-[protein] + UDP-alpha-D-glucuronate = 3-O-[beta-D-GlcA-(1->3)-beta-D-Xyl-(1->4)-Rib-ol-P-Rib-ol-P-3-beta-D-GalNAc-(1->3)-beta-D-GlcNAc-(1->4)-(O-6-P-alpha-D-Man)]-Thr-[protein] + UDP + H(+) [RHEA:46860]
Member: type 2 galactoside alpha-(1,2)-fucosyltransferase (EC 2.4.1.344); type 1 galactoside alpha-(1,2)-fucosyltransferase (EC 2.4.1.69). Genes: Fut2 (A0A6P3V8C8)
  a ganglioside GM1 + GDP-beta-L-fucose = a ganglioside Fuc-GM1 + GDP + H(+) [RHEA:48292]
  a ganglioside GA1 + GDP-beta-L-fucose = a ganglioside Fuc-GA1 + GDP + H(+) [RHEA:48320]
  a beta-D-galactosyl-(1->4)-N-acetyl-beta-D-glucosaminyl derivative + GDP-beta-L-fucose = an alpha-L-Fuc-(1->2)-beta-D-Gal-(1->4)-beta-D-GlcNAc derivative + GDP + H(+) [RHEA:50668]
  a neolactoside nLc4Cer(d18:1(4E)) + GDP-beta-L-fucose = a neolactoside IV(2)-alpha-Fuc-nLc4Cer(d18:1(4E)) + GDP + H(+) [RHEA:48304]
  a beta-D-Gal-(1->3)-beta-D-GlcNAc-(1->3)-beta-D-Gal-(1->4)-beta-D-Glc-(1<->1')-Cer(d18:1(4E)) + GDP-beta-L-fucose = alpha-L-fucosyl-(1->2)- beta-D-galactosyl-(1->3)-N-acetyl-beta-D-glucosaminyl-(1->3)-beta-D-galactosyl-(1->4)-beta-D-glucosyl-(1<->1')-N-acylsphing-4-enine + GDP + H(+) [RHEA:32175]
  beta-D-galactosyl-(1->3)-N-acetyl-D-galactosamine + GDP-beta-L-fucose = alpha-L-fucosyl-(1->2)-beta-D-galactosyl-(1->3)-N-acetyl-D-galactosamine + GDP + H(+) [RHEA:62964]
  a globoside GalGb4Cer (d18:1(4E)) + GDP-beta-L-fucose = a globoside Globo-H (d18:1(4E)) + GDP + H(+) [RHEA:42044]
  Lc4Cer + GDP-beta-L-fucose = alpha-L-fucosyl-(1->2)-beta-D-galactosyl-(1->3)-N-acetyl-beta-D-glucosaminyl-(1->3)-beta-D-galactosyl-(1->4)-beta-D-glucosyl-(1<->1')-ceramide + GDP + H(+) [RHEA:48792]
  a neolactoside nLc4Cer + GDP-beta-L-fucose = a neolactoside IV(2)-alpha-Fuc-nLc4Cer + GDP + H(+) [RHEA:48800]
  a beta-D-galactosyl-(1->3)-N-acetyl-beta-D-glucosaminyl derivative + GDP-beta-L-fucose = an alpha-L-Fuc-(1->2)-beta-D-Gal-(1->3)-beta-D-GlcNAc derivative + GDP + H(+) [RHEA:50664]
  a ganglioside GD1b + GDP-beta-L-fucose = a ganglioside Fuc-GD1b + GDP + H(+) [RHEA:48324]
  a ganglioside GM1 (d18:1(4E)) + GDP-beta-L-fucose = a ganglioside Fuc-GM1 (d18:1(4E)) + GDP + H(+) [RHEA:42040]
  a lactoside III(4)-a-Fuc-Lc4Cer + GDP-beta-L-fucose = a lactoside IV(2),III(4)-a-[Fuc]2-Lc4Cer + GDP + H(+) [RHEA:62616]
Member: type 2 galactoside alpha-(1,2)-fucosyltransferase (EC 2.4.1.344); type 1 galactoside alpha-(1,2)-fucosyltransferase (EC 2.4.1.69). Genes: LOC101563635 (A0A6P3FWZ5)
  a ganglioside GM1 + GDP-beta-L-fucose = a ganglioside Fuc-GM1 + GDP + H(+) [RHEA:48292]
  a ganglioside GA1 + GDP-beta-L-fucose = a ganglioside Fuc-GA1 + GDP + H(+) [RHEA:48320]
  a beta-D-galactosyl-(1->4)-N-acetyl-beta-D-glucosaminyl derivative + GDP-beta-L-fucose = an alpha-L-Fuc-(1->2)-beta-D-Gal-(1->4)-beta-D-GlcNAc derivative + GDP + H(+) [RHEA:50668]
  beta-D-galactosyl-(1->3)-N-acetyl-D-galactosamine + GDP-beta-L-fucose = alpha-L-fucosyl-(1->2)-beta-D-galactosyl-(1->3)-N-acetyl-D-galactosamine + GDP + H(+) [RHEA:62964]
  a neolactoside nLc4Cer(d18:1(4E)) + GDP-beta-L-fucose = a neolactoside IV(2)-alpha-Fuc-nLc4Cer(d18:1(4E)) + GDP + H(+) [RHEA:48304]
  a beta-D-Gal-(1->3)-beta-D-GlcNAc-(1->3)-beta-D-Gal-(1->4)-beta-D-Glc-(1<->1')-Cer(d18:1(4E)) + GDP-beta-L-fucose = alpha-L-fucosyl-(1->2)- beta-D-galactosyl-(1->3)-N-acetyl-beta-D-glucosaminyl-(1->3)-beta-D-galactosyl-(1->4)-beta-D-glucosyl-(1<->1')-N-acylsphing-4-enine + GDP + H(+) [RHEA:32175]
  Lc4Cer + GDP-beta-L-fucose = alpha-L-fucosyl-(1->2)-beta-D-galactosyl-(1->3)-N-acetyl-beta-D-glucosaminyl-(1->3)-beta-D-galactosyl-(1->4)-beta-D-glucosyl-(1<->1')-ceramide + GDP + H(+) [RHEA:48792]
  a ganglioside GD1b + GDP-beta-L-fucose = a ganglioside Fuc-GD1b + GDP + H(+) [RHEA:48324]
  a globoside GalGb4Cer (d18:1(4E)) + GDP-beta-L-fucose = a globoside Globo-H (d18:1(4E)) + GDP + H(+) [RHEA:42044]
  a ganglioside GM1 (d18:1(4E)) + GDP-beta-L-fucose = a ganglioside Fuc-GM1 (d18:1(4E)) + GDP + H(+) [RHEA:42040]
  a lactoside III(4)-a-Fuc-Lc4Cer + GDP-beta-L-fucose = a lactoside IV(2),III(4)-a-[Fuc]2-Lc4Cer + GDP + H(+) [RHEA:62616]
  a beta-D-galactosyl-(1->3)-N-acetyl-beta-D-glucosaminyl derivative + GDP-beta-L-fucose = an alpha-L-Fuc-(1->2)-beta-D-Gal-(1->3)-beta-D-GlcNAc derivative + GDP + H(+) [RHEA:50664]
  a neolactoside nLc4Cer + GDP-beta-L-fucose = a neolactoside IV(2)-alpha-Fuc-nLc4Cer + GDP + H(+) [RHEA:48800]
Member: type 2 galactoside alpha-(1,2)-fucosyltransferase (EC 2.4.1.344); type 1 galactoside alpha-(1,2)-fucosyltransferase (EC 2.4.1.69). Genes: Fut1 (A0A6P3FW16)
  a ganglioside GM1 + GDP-beta-L-fucose = a ganglioside Fuc-GM1 + GDP + H(+) [RHEA:48292]
  beta-D-galactosyl-(1->3)-N-acetyl-D-galactosamine + GDP-beta-L-fucose = alpha-L-fucosyl-(1->2)-beta-D-galactosyl-(1->3)-N-acetyl-D-galactosamine + GDP + H(+) [RHEA:62964]
  a ganglioside GA1 + GDP-beta-L-fucose = a ganglioside Fuc-GA1 + GDP + H(+) [RHEA:48320]
  a beta-D-galactosyl-(1->4)-N-acetyl-beta-D-glucosaminyl derivative + GDP-beta-L-fucose = an alpha-L-Fuc-(1->2)-beta-D-Gal-(1->4)-beta-D-GlcNAc derivative + GDP + H(+) [RHEA:50668]
  a beta-D-Gal-(1->3)-beta-D-GlcNAc-(1->3)-beta-D-Gal-(1->4)-beta-D-Glc-(1<->1')-Cer(d18:1(4E)) + GDP-beta-L-fucose = alpha-L-fucosyl-(1->2)- beta-D-galactosyl-(1->3)-N-acetyl-beta-D-glucosaminyl-(1->3)-beta-D-galactosyl-(1->4)-beta-D-glucosyl-(1<->1')-N-acylsphing-4-enine + GDP + H(+) [RHEA:32175]
  a neolactoside nLc4Cer(d18:1(4E)) + GDP-beta-L-fucose = a neolactoside IV(2)-alpha-Fuc-nLc4Cer(d18:1(4E)) + GDP + H(+) [RHEA:48304]
Member: protein O-GlcNAc transferase (EC 2.4.1.255). Genes: Ogt (A0A6P3FJ64)
  L-seryl-[protein] + UDP-N-acetyl-alpha-D-glucosamine = 3-O-(N-acetyl-beta-D-glucosaminyl)-L-seryl-[protein] + UDP + H(+) [RHEA:48904]
  L-threonyl-[protein] + UDP-N-acetyl-alpha-D-glucosamine = 3-O-(N-acetyl-beta-D-glucosaminyl)-L-threonyl-[protein] + UDP + H(+) [RHEA:48908]
Member: protein O-GlcNAc transferase (EC 2.4.1.255). Genes: Ogt (A0A6P3FXD4)
  L-threonyl-[protein] + UDP-N-acetyl-alpha-D-glucosamine = 3-O-(N-acetyl-beta-D-glucosaminyl)-L-threonyl-[protein] + UDP + H(+) [RHEA:48908]
  L-seryl-[protein] + UDP-N-acetyl-alpha-D-glucosamine = 3-O-(N-acetyl-beta-D-glucosaminyl)-L-seryl-[protein] + UDP + H(+) [RHEA:48904]
Member: polypeptide N-acetylgalactosaminyltransferase (EC 2.4.1.41). Genes: Galnt16 (A0A6P3EVR7), Galnt10 (A0A6P3F0R3), Galnt14 (A0A6P3F1A6), Galnt5 (A0A6P3F5Q0), Galnt17 (A0A6P3F6I6), Galnt7 (A0A6P3F736), Galnt9 (A0A6P3FAX1), Galntl6 (A0A6P3FIC6), Galnt2 (A0A6P3FJ91), Galnt12 (A0A6P6DME8), Galnt3 (A0A6P6DQY7), Galnt11 (A0A6P6E8F3), Galnt4 (A0A6P6EIF0), Galnt6 (A0A6P6F242)
  L-threonyl-[protein] + UDP-N-acetyl-alpha-D-galactosamine = a 3-O-[N-acetyl-alpha-D-galactosaminyl]-L-threonyl-[protein] + UDP + H(+) [RHEA:52424]
  L-seryl-[protein] + UDP-N-acetyl-alpha-D-galactosamine = a 3-O-[N-acetyl-alpha-D-galactosaminyl]-L-seryl-[protein] + UDP + H(+) [RHEA:23956]
Member: ditrans,polycis-polyprenyl diphosphate synthase [(2E,6E)-farnesyl diphosphate specific] (EC 2.5.1.87). Genes: LOC101564178 (A0A6P6EFS3)
  n isopentenyl diphosphate + (2E,6E)-farnesyl diphosphate = a di-trans,poly-cis-polyprenyl diphosphate + n diphosphate [RHEA:53008]
Member: dolichyl-phosphate-mannose--protein mannosyltransferase (EC 2.4.1.109). Genes: Pomt2 (A0A6P3ESF2), Pomt1 (A0A6P6D7J3)
  a di-trans,poly-cis-dolichyl beta-D-mannosyl phosphate + L-threonyl-[protein] = 3-O-(alpha-D-mannosyl)-L-threonyl-[protein] + a di-trans,poly-cis-dolichyl phosphate + H(+) [RHEA:53396]
  a di-trans,poly-cis-dolichyl beta-D-mannosyl phosphate + L-seryl-[protein] = 3-O-(alpha-D-mannosyl)-L-seryl-[protein] + a di-trans,poly-cis-dolichyl phosphate + H(+) [RHEA:17377]
Member. Genes: Pomgnt1 (A0A6P6F6V5)
  3-O-(alpha-D-mannosyl)-L-threonyl-[protein] + UDP-N-acetyl-alpha-D-glucosamine = 3-O-(N-acetyl-beta-D-glucosaminyl-(1->2)-alpha-D-mannosyl)-L-threonyl-[protein] + UDP + H(+) [RHEA:54128]
Member. Genes: Fut7 (A0A6P6D858)
  an N-acetyl-alpha-neuraminyl-(2->3)-beta-D-galactosyl-(1->4)-N-acetyl-beta-D-glucosaminyl derivative + GDP-beta-L-fucose = an alpha-Neu5Ac-(2->3)-beta-D-Gal-(1->4)-[alpha-L-Fuc-(1->3)]-beta-D-GlcNAc derivative + GDP + H(+) [RHEA:56076]
Member: 4-galactosyl-N-acetylglucosaminide 3-alpha-L-fucosyltransferase (EC 2.4.1.152). Genes: Fut9 (A0A6P3EPI6)
  an N-acetyl-alpha-neuraminyl-(2->3)-beta-D-galactosyl-(1->4)-N-acetyl-beta-D-glucosaminyl derivative + GDP-beta-L-fucose = an alpha-Neu5Ac-(2->3)-beta-D-Gal-(1->4)-[alpha-L-Fuc-(1->3)]-beta-D-GlcNAc derivative + GDP + H(+) [RHEA:56076]
  a beta-D-galactosyl-(1->4)-N-acetyl-beta-D-glucosaminyl derivative + GDP-beta-L-fucose = a beta-D-galactosyl-(1->4)-[alpha-L-fucosyl-(1->3)]-N-acetyl-beta-D-glucosaminyl derivative + GDP + H(+) [RHEA:14257]
  a neolactoside nLc4Cer + GDP-beta-L-fucose = a neolactoside III(3)-alpha-Fuc-nLc4Cer + GDP + H(+) [RHEA:48376]
  an alpha-Neu5Ac-(2->3)-beta-D-Gal-(1->4)-beta-D-GlcNAc-(1->3)-beta-D-Gal-(1->4)-beta-D-GlcNAc derivative + GDP-beta-L-fucose = an alpha-Neu5Ac-(2->3)-beta-D-Gal-(1->4)-beta-D-GlcNAc-(1->3)-beta-D-Gal-(1->4)-[alpha-L-Fuc-(1->3)]-beta-D-GlcNAc derivative + GDP + H(+) [RHEA:68044]
  alpha-N-glycoloylneuraminosyl-(2->3)-beta-D-galactosyl-(1->4)-N-acetyl-beta-D-glucosaminyl-(1->3)-beta-D-galactosyl-(1->4)-N-acetyl-beta-D-glucosaminyl-(1->3)-beta-D-galactosyl-(1->4)-beta-D-glucosyl-(1<->1')-ceramide + GDP-beta-L-fucose = alpha-N-glycoloylneuraminosyl-(2->3)-beta-D-galactosyl-(1->4)-N-acetyl-beta-D-glucosaminyl-(1->3)-beta-D-galactosyl-(1->4)-[alpha-L-fucosyl-(1->3)]-N-acetyl-beta-D-glucosaminyl-(1->3)-beta-D-galactosyl-(1->4)-beta-D-glucosyl-(1<->1')-ceramide + GDP + H(+) [RHEA:48388]
  beta-D-Gal-(1->4)-beta-D-GlcNAc-(1->3)-beta-D-Gal-(1->4)-D-Glc + GDP-beta-L-fucose = beta-D-Gal-(1->4)-[alpha-L-Fuc-(1->3)]-beta-D-GlcNAc-(1->3)-beta-D-Gal-(1->4)-D-Glc + GDP + H(+) [RHEA:77187]
  an alpha-L-Fuc-(1->2)-beta-D-Gal-(1->4)-beta-D-GlcNAc derivative + GDP-beta-L-fucose = an alpha-L-Fuc-(1->2)-beta-D-Gal-(1->4)-[alpha-L-Fuc-(1->3)]-beta-D-GlcNAc derivative + GDP + H(+) [RHEA:77191]
  alpha-D-galactosyl-(1->3)-beta-D-galactosyl-(1->4)-N-acetyl-beta-D-glucosaminyl-(1->3)-beta-D-galactosyl-(1->4)-beta-D-glucosyl-(1<->1')-ceramide + GDP-beta-L-fucose = a neolactoside IV(3)-alpha-Gal,III(3)-alpha-Fuc-nLc4Cer + GDP + H(+) [RHEA:48380]
Member: 4-galactosyl-N-acetylglucosaminide 3-alpha-L-fucosyltransferase (EC 2.4.1.152); 3-galactosyl-N-acetylglucosaminide 4-alpha-L-fucosyltransferase (EC 2.4.1.65). Genes: Fut6 (A0A6P3FAF8)
  an N-acetyl-alpha-neuraminyl-(2->3)-beta-D-galactosyl-(1->4)-N-acetyl-beta-D-glucosaminyl derivative + GDP-beta-L-fucose = an alpha-Neu5Ac-(2->3)-beta-D-Gal-(1->4)-[alpha-L-Fuc-(1->3)]-beta-D-GlcNAc derivative + GDP + H(+) [RHEA:56076]
  a beta-D-galactosyl-(1->4)-N-acetyl-beta-D-glucosaminyl derivative + GDP-beta-L-fucose = a beta-D-galactosyl-(1->4)-[alpha-L-fucosyl-(1->3)]-N-acetyl-beta-D-glucosaminyl derivative + GDP + H(+) [RHEA:14257]
  an alpha-Neu5Ac-(2->3)-beta-D-Gal-(1->4)-beta-D-GlcNAc-(1->3)-beta-D-Gal-(1->4)-[alpha-L-Fuc-(1->3)]-beta-D-GlcNAc derivative + GDP-beta-L-fucose = an alpha-Neu5Ac-(2->3)-beta-D-Gal-(1->4)-[alpha-L-Fuc-(1->3)]-beta-D-GlcNAc-(1->3)-beta-D-Gal-(1->4)-[alpha-L-Fuc-(1->3)]-beta-D-GlcNAc derivative + GDP + H(+) [RHEA:52864]
  beta-D-galactosyl-(1->4)-N-acetyl-D-glucosamine + GDP-beta-L-fucose = beta-D-galactosyl-(1->4)-[alpha-L-fucosyl-(1->3)]-N-acetyl-D-glucosamine + GDP + H(+) [RHEA:62824]
  a neolactoside nLc4Cer + GDP-beta-L-fucose = a neolactoside III(3)-alpha-Fuc-nLc4Cer + GDP + H(+) [RHEA:48376]
  a beta-D-galactosyl-(1->3)-N-acetyl-beta-D-glucosaminyl derivative + GDP-beta-L-fucose = a beta-D-galactosyl-(1->3)-[alpha-L-fucosyl-(1->4)]-N-acetyl-beta-D-glucosaminyl derivative + GDP + H(+) [RHEA:23628]
  a neolactoside nLc6Cer + GDP-beta-L-fucose = beta-D-galactosyl-(1->4)-N-acetyl-beta-D-glucosaminyl-(1->3)-beta-D-galactosyl-(1->4)-[alpha-L-fucosyl-(1->3)]-N-acetyl-beta-D-glucosaminyl-(1->3)-beta-D-galactosyl-(1->4)-beta-D-glucosyl-(1<->1')-ceramide + GDP + H(+) [RHEA:48364]
  alpha-L-Fuc-(1->2)-beta-D-Gal-(1->4)-D-GlcNAc + GDP-beta-L-fucose = alpha-L-Fuc-(1->2)-beta-D-Gal-(1->4)-[alpha-L-Fuc-(1->3)]-D-GlcNAc + GDP + H(+) [RHEA:62900]
  an alpha-Neu5Ac-(2->3)-beta-D-Gal-(1->3)-D-GlcNAc derivative + GDP-beta-L-fucose = an alpha-Neu5Ac-(2->3)-beta-D-Gal-(1->3)-[alpha-L-Fuc-(1->4)]-beta-D-GlcNAc derivative + GDP + H(+) [RHEA:62904]
  N-acetyl-alpha-neuraminosyl-(2->3)-beta-D-galactosyl-(1->4)-N-acetyl-beta-D-glucosamine + GDP-beta-L-fucose = N-acetyl-alpha-neuraminosyl-(2->3)-beta-D-galactosyl-(1->4)-[alpha-L-fucosyl-(1->3)]-N-acetyl-beta-D-glucosamine + GDP + H(+) [RHEA:62836]
  a neolactoside nLc6Cer(d18:1(4E)) + GDP-beta-L-fucose = a neolactoside III(3)-alpha-Fuc-nLc6Cer(d18:1(4E)) + GDP + H(+) [RHEA:48336]
  a neolactoside VI(3)-alpha-NeuNAc-nLc6Cer + GDP-beta-L-fucose = a neolactoside VI(3)-alpha-NeuAc,III(3)-alphaFuc-nLc6Cer + GDP + H(+) [RHEA:48352]
  a neolactoside nLc4Cer(d18:1(4E)) + GDP-beta-L-fucose = a neolactoside III(3)-alpha-Fuc-nLc4Cer(d18:1(4E)) + GDP + H(+) [RHEA:48332]
Member: 4-galactosyl-N-acetylglucosaminide 3-alpha-L-fucosyltransferase (EC 2.4.1.152); 3-galactosyl-N-acetylglucosaminide 4-alpha-L-fucosyltransferase (EC 2.4.1.65). Genes: LOC101567893 (A0A6P3FJT8)
  an N-acetyl-alpha-neuraminyl-(2->3)-beta-D-galactosyl-(1->4)-N-acetyl-beta-D-glucosaminyl derivative + GDP-beta-L-fucose = an alpha-Neu5Ac-(2->3)-beta-D-Gal-(1->4)-[alpha-L-Fuc-(1->3)]-beta-D-GlcNAc derivative + GDP + H(+) [RHEA:56076]
  a beta-D-galactosyl-(1->4)-N-acetyl-beta-D-glucosaminyl derivative + GDP-beta-L-fucose = a beta-D-galactosyl-(1->4)-[alpha-L-fucosyl-(1->3)]-N-acetyl-beta-D-glucosaminyl derivative + GDP + H(+) [RHEA:14257]
  an alpha-Neu5Ac-(2->3)-beta-D-Gal-(1->4)-beta-D-GlcNAc-(1->3)-beta-D-Gal-(1->4)-[alpha-L-Fuc-(1->3)]-beta-D-GlcNAc derivative + GDP-beta-L-fucose = an alpha-Neu5Ac-(2->3)-beta-D-Gal-(1->4)-[alpha-L-Fuc-(1->3)]-beta-D-GlcNAc-(1->3)-beta-D-Gal-(1->4)-[alpha-L-Fuc-(1->3)]-beta-D-GlcNAc derivative + GDP + H(+) [RHEA:52864]
  beta-D-galactosyl-(1->4)-N-acetyl-D-glucosamine + GDP-beta-L-fucose = beta-D-galactosyl-(1->4)-[alpha-L-fucosyl-(1->3)]-N-acetyl-D-glucosamine + GDP + H(+) [RHEA:62824]
  a neolactoside nLc4Cer + GDP-beta-L-fucose = a neolactoside III(3)-alpha-Fuc-nLc4Cer + GDP + H(+) [RHEA:48376]
  a beta-D-galactosyl-(1->3)-N-acetyl-beta-D-glucosaminyl derivative + GDP-beta-L-fucose = a beta-D-galactosyl-(1->3)-[alpha-L-fucosyl-(1->4)]-N-acetyl-beta-D-glucosaminyl derivative + GDP + H(+) [RHEA:23628]
  a neolactoside nLc6Cer + GDP-beta-L-fucose = beta-D-galactosyl-(1->4)-N-acetyl-beta-D-glucosaminyl-(1->3)-beta-D-galactosyl-(1->4)-[alpha-L-fucosyl-(1->3)]-N-acetyl-beta-D-glucosaminyl-(1->3)-beta-D-galactosyl-(1->4)-beta-D-glucosyl-(1<->1')-ceramide + GDP + H(+) [RHEA:48364]
  an alpha-Neu5Ac-(2->3)-beta-D-Gal-(1->3)-D-GlcNAc derivative + GDP-beta-L-fucose = an alpha-Neu5Ac-(2->3)-beta-D-Gal-(1->3)-[alpha-L-Fuc-(1->4)]-beta-D-GlcNAc derivative + GDP + H(+) [RHEA:62904]
  alpha-L-Fuc-(1->2)-beta-D-Gal-(1->4)-D-GlcNAc + GDP-beta-L-fucose = alpha-L-Fuc-(1->2)-beta-D-Gal-(1->4)-[alpha-L-Fuc-(1->3)]-D-GlcNAc + GDP + H(+) [RHEA:62900]
  N-acetyl-alpha-neuraminosyl-(2->3)-beta-D-galactosyl-(1->4)-N-acetyl-beta-D-glucosamine + GDP-beta-L-fucose = N-acetyl-alpha-neuraminosyl-(2->3)-beta-D-galactosyl-(1->4)-[alpha-L-fucosyl-(1->3)]-N-acetyl-beta-D-glucosamine + GDP + H(+) [RHEA:62836]
  a neolactoside nLc4Cer(d18:1(4E)) + GDP-beta-L-fucose = a neolactoside III(3)-alpha-Fuc-nLc4Cer(d18:1(4E)) + GDP + H(+) [RHEA:48332]
  a neolactoside VI(3)-alpha-NeuNAc-nLc6Cer + GDP-beta-L-fucose = a neolactoside VI(3)-alpha-NeuAc,III(3)-alphaFuc-nLc6Cer + GDP + H(+) [RHEA:48352]
  a neolactoside nLc6Cer(d18:1(4E)) + GDP-beta-L-fucose = a neolactoside III(3)-alpha-Fuc-nLc6Cer(d18:1(4E)) + GDP + H(+) [RHEA:48336]
Member: 4-galactosyl-N-acetylglucosaminide 3-alpha-L-fucosyltransferase (EC 2.4.1.152); 3-galactosyl-N-acetylglucosaminide 4-alpha-L-fucosyltransferase (EC 2.4.1.65). Genes: Fut6 (A0A6P6EL70)
  an N-acetyl-alpha-neuraminyl-(2->3)-beta-D-galactosyl-(1->4)-N-acetyl-beta-D-glucosaminyl derivative + GDP-beta-L-fucose = an alpha-Neu5Ac-(2->3)-beta-D-Gal-(1->4)-[alpha-L-Fuc-(1->3)]-beta-D-GlcNAc derivative + GDP + H(+) [RHEA:56076]
  a beta-D-galactosyl-(1->4)-N-acetyl-beta-D-glucosaminyl derivative + GDP-beta-L-fucose = a beta-D-galactosyl-(1->4)-[alpha-L-fucosyl-(1->3)]-N-acetyl-beta-D-glucosaminyl derivative + GDP + H(+) [RHEA:14257]
  an alpha-Neu5Ac-(2->3)-beta-D-Gal-(1->4)-beta-D-GlcNAc-(1->3)-beta-D-Gal-(1->4)-[alpha-L-Fuc-(1->3)]-beta-D-GlcNAc derivative + GDP-beta-L-fucose = an alpha-Neu5Ac-(2->3)-beta-D-Gal-(1->4)-[alpha-L-Fuc-(1->3)]-beta-D-GlcNAc-(1->3)-beta-D-Gal-(1->4)-[alpha-L-Fuc-(1->3)]-beta-D-GlcNAc derivative + GDP + H(+) [RHEA:52864]
  beta-D-galactosyl-(1->4)-N-acetyl-D-glucosamine + GDP-beta-L-fucose = beta-D-galactosyl-(1->4)-[alpha-L-fucosyl-(1->3)]-N-acetyl-D-glucosamine + GDP + H(+) [RHEA:62824]
  a neolactoside nLc4Cer + GDP-beta-L-fucose = a neolactoside III(3)-alpha-Fuc-nLc4Cer + GDP + H(+) [RHEA:48376]
  a beta-D-galactosyl-(1->3)-N-acetyl-beta-D-glucosaminyl derivative + GDP-beta-L-fucose = a beta-D-galactosyl-(1->3)-[alpha-L-fucosyl-(1->4)]-N-acetyl-beta-D-glucosaminyl derivative + GDP + H(+) [RHEA:23628]
  N-acetyl-alpha-neuraminosyl-(2->3)-beta-D-galactosyl-(1->4)-N-acetyl-beta-D-glucosamine + GDP-beta-L-fucose = N-acetyl-alpha-neuraminosyl-(2->3)-beta-D-galactosyl-(1->4)-[alpha-L-fucosyl-(1->3)]-N-acetyl-beta-D-glucosamine + GDP + H(+) [RHEA:62836]
  alpha-L-Fuc-(1->2)-beta-D-Gal-(1->4)-D-GlcNAc + GDP-beta-L-fucose = alpha-L-Fuc-(1->2)-beta-D-Gal-(1->4)-[alpha-L-Fuc-(1->3)]-D-GlcNAc + GDP + H(+) [RHEA:62900]
  an alpha-Neu5Ac-(2->3)-beta-D-Gal-(1->3)-D-GlcNAc derivative + GDP-beta-L-fucose = an alpha-Neu5Ac-(2->3)-beta-D-Gal-(1->3)-[alpha-L-Fuc-(1->4)]-beta-D-GlcNAc derivative + GDP + H(+) [RHEA:62904]
  a neolactoside nLc6Cer + GDP-beta-L-fucose = beta-D-galactosyl-(1->4)-N-acetyl-beta-D-glucosaminyl-(1->3)-beta-D-galactosyl-(1->4)-[alpha-L-fucosyl-(1->3)]-N-acetyl-beta-D-glucosaminyl-(1->3)-beta-D-galactosyl-(1->4)-beta-D-glucosyl-(1<->1')-ceramide + GDP + H(+) [RHEA:48364]
  a neolactoside nLc6Cer(d18:1(4E)) + GDP-beta-L-fucose = a neolactoside III(3)-alpha-Fuc-nLc6Cer(d18:1(4E)) + GDP + H(+) [RHEA:48336]
  a neolactoside VI(3)-alpha-NeuNAc-nLc6Cer + GDP-beta-L-fucose = a neolactoside VI(3)-alpha-NeuAc,III(3)-alphaFuc-nLc6Cer + GDP + H(+) [RHEA:48352]
  a neolactoside nLc4Cer(d18:1(4E)) + GDP-beta-L-fucose = a neolactoside III(3)-alpha-Fuc-nLc4Cer(d18:1(4E)) + GDP + H(+) [RHEA:48332]
Member: 4-galactosyl-N-acetylglucosaminide 3-alpha-L-fucosyltransferase (EC 2.4.1.152); 3-galactosyl-N-acetylglucosaminide 4-alpha-L-fucosyltransferase (EC 2.4.1.65). Genes: LOC101567494 (A0A6P3FZA1)
  an N-acetyl-alpha-neuraminyl-(2->3)-beta-D-galactosyl-(1->4)-N-acetyl-beta-D-glucosaminyl derivative + GDP-beta-L-fucose = an alpha-Neu5Ac-(2->3)-beta-D-Gal-(1->4)-[alpha-L-Fuc-(1->3)]-beta-D-GlcNAc derivative + GDP + H(+) [RHEA:56076]
  a beta-D-galactosyl-(1->4)-N-acetyl-beta-D-glucosaminyl derivative + GDP-beta-L-fucose = a beta-D-galactosyl-(1->4)-[alpha-L-fucosyl-(1->3)]-N-acetyl-beta-D-glucosaminyl derivative + GDP + H(+) [RHEA:14257]
  an alpha-Neu5Ac-(2->3)-beta-D-Gal-(1->4)-beta-D-GlcNAc-(1->3)-beta-D-Gal-(1->4)-[alpha-L-Fuc-(1->3)]-beta-D-GlcNAc derivative + GDP-beta-L-fucose = an alpha-Neu5Ac-(2->3)-beta-D-Gal-(1->4)-[alpha-L-Fuc-(1->3)]-beta-D-GlcNAc-(1->3)-beta-D-Gal-(1->4)-[alpha-L-Fuc-(1->3)]-beta-D-GlcNAc derivative + GDP + H(+) [RHEA:52864]
  beta-D-galactosyl-(1->4)-N-acetyl-D-glucosamine + GDP-beta-L-fucose = beta-D-galactosyl-(1->4)-[alpha-L-fucosyl-(1->3)]-N-acetyl-D-glucosamine + GDP + H(+) [RHEA:62824]
  a neolactoside nLc4Cer + GDP-beta-L-fucose = a neolactoside III(3)-alpha-Fuc-nLc4Cer + GDP + H(+) [RHEA:48376]
  a beta-D-galactosyl-(1->3)-N-acetyl-beta-D-glucosaminyl derivative + GDP-beta-L-fucose = a beta-D-galactosyl-(1->3)-[alpha-L-fucosyl-(1->4)]-N-acetyl-beta-D-glucosaminyl derivative + GDP + H(+) [RHEA:23628]
  an alpha-Neu5Ac-(2->3)-beta-D-Gal-(1->3)-D-GlcNAc derivative + GDP-beta-L-fucose = an alpha-Neu5Ac-(2->3)-beta-D-Gal-(1->3)-[alpha-L-Fuc-(1->4)]-beta-D-GlcNAc derivative + GDP + H(+) [RHEA:62904]
  a neolactoside nLc6Cer + GDP-beta-L-fucose = beta-D-galactosyl-(1->4)-N-acetyl-beta-D-glucosaminyl-(1->3)-beta-D-galactosyl-(1->4)-[alpha-L-fucosyl-(1->3)]-N-acetyl-beta-D-glucosaminyl-(1->3)-beta-D-galactosyl-(1->4)-beta-D-glucosyl-(1<->1')-ceramide + GDP + H(+) [RHEA:48364]
  alpha-L-Fuc-(1->2)-beta-D-Gal-(1->4)-D-GlcNAc + GDP-beta-L-fucose = alpha-L-Fuc-(1->2)-beta-D-Gal-(1->4)-[alpha-L-Fuc-(1->3)]-D-GlcNAc + GDP + H(+) [RHEA:62900]
  N-acetyl-alpha-neuraminosyl-(2->3)-beta-D-galactosyl-(1->4)-N-acetyl-beta-D-glucosamine + GDP-beta-L-fucose = N-acetyl-alpha-neuraminosyl-(2->3)-beta-D-galactosyl-(1->4)-[alpha-L-fucosyl-(1->3)]-N-acetyl-beta-D-glucosamine + GDP + H(+) [RHEA:62836]
  a neolactoside nLc4Cer(d18:1(4E)) + GDP-beta-L-fucose = a neolactoside III(3)-alpha-Fuc-nLc4Cer(d18:1(4E)) + GDP + H(+) [RHEA:48332]
  a neolactoside VI(3)-alpha-NeuNAc-nLc6Cer + GDP-beta-L-fucose = a neolactoside VI(3)-alpha-NeuAc,III(3)-alphaFuc-nLc6Cer + GDP + H(+) [RHEA:48352]
  a neolactoside nLc6Cer(d18:1(4E)) + GDP-beta-L-fucose = a neolactoside III(3)-alpha-Fuc-nLc6Cer(d18:1(4E)) + GDP + H(+) [RHEA:48336]
Member: 4-galactosyl-N-acetylglucosaminide 3-alpha-L-fucosyltransferase (EC 2.4.1.152). Genes: Fut4 (A0A6P3EY03)
  an N-acetyl-alpha-neuraminyl-(2->3)-beta-D-galactosyl-(1->4)-N-acetyl-beta-D-glucosaminyl derivative + GDP-beta-L-fucose = an alpha-Neu5Ac-(2->3)-beta-D-Gal-(1->4)-[alpha-L-Fuc-(1->3)]-beta-D-GlcNAc derivative + GDP + H(+) [RHEA:56076]
  a beta-D-galactosyl-(1->4)-N-acetyl-beta-D-glucosaminyl derivative + GDP-beta-L-fucose = a beta-D-galactosyl-(1->4)-[alpha-L-fucosyl-(1->3)]-N-acetyl-beta-D-glucosaminyl derivative + GDP + H(+) [RHEA:14257]
  an alpha-Neu5Ac-(2->3)-beta-D-Gal-(1->4)-beta-D-GlcNAc-(1->3)-beta-D-Gal-(1->4)-beta-D-GlcNAc derivative + GDP-beta-L-fucose = an alpha-Neu5Ac-(2->3)-beta-D-Gal-(1->4)-beta-D-GlcNAc-(1->3)-beta-D-Gal-(1->4)-[alpha-L-Fuc-(1->3)]-beta-D-GlcNAc derivative + GDP + H(+) [RHEA:68044]
  an alpha-Neu5Ac-(2->3)-beta-D-Gal-(1->4)-beta-D-GlcNAc6S derivative + GDP-beta-L-fucose = an alpha-Neu5Ac-(2->3)-beta-D-Gal-(1->4)-[alpha-L-Fuc-(1->3)]-beta-D-GlcNAc6S derivative + GDP + H(+) [RHEA:62004]
Member: EGF-domain serine glucosyltransferase (EC 2.4.1.376); EGF-domain serine xylosyltransferase (EC 2.4.2.63). Genes: Kdelc2 (A0A6P3ELZ6)
  L-seryl-[EGF-like domain protein] + UDP-alpha-D-glucose = 3-O-(beta-D-glucosyl)-L-seryl-[EGF-like domain protein] + UDP + H(+) [RHEA:58116]
  L-seryl-[EGF-like domain protein] + UDP-alpha-D-xylose = 3-O-(beta-D-xylosyl)-L-seryl-[EGF-like domain protein] + UDP + H(+) [RHEA:62016]
Member. Genes: Uggt1 (A0A6P6DZE8)
  N(4)-(alpha-D-Man-(1->2)-alpha-D-Man-(1->2)-alpha-D-Man-(1->3)-[alpha-D-Man-(1->2)-alpha-D-Man-(1->3)-[alpha-D-Man-(1->2)-alpha-D-Man-(1->6)]-alpha-D-Man-(1->6)]-beta-D-Man-(1->4)-beta-D-GlcNAc-(1->4)-beta-D-GlcNAc)-L-asparaginyl-[protein] (N-glucan mannose isomer 9A1,2,3B1,2,3) + UDP-alpha-D-glucose = N(4)-(alpha-D-Glc-(1->3)-alpha-D-Man-(1->2)-alpha-D-Man-(1->2)-alpha-D-Man-(1->3)-[alpha-D-Man-(1->2)-alpha-D-Man-(1->3)-[alpha-D-Man-(1->2)-alpha-D-Man-(1->6)]-alpha-D-Man-(1->6)]-beta-D-Man-(1->4)-beta-D-GlcNAc-(1->4)-beta-D-GlcNAc)-L-asparaginyl-[protein] + UDP + H(+) [RHEA:61304]
Member: peptide-O-fucosyltransferase (EC 2.4.1.221). Genes: Fut11 (A0A6P3EV70)
  L-seryl-[protein] + GDP-beta-L-fucose = 3-O-(alpha-L-fucosyl)-L-seryl-[protein] + GDP + H(+) [RHEA:63644]
  L-threonyl-[protein] + GDP-beta-L-fucose = 3-O-(alpha-L-fucosyl)-L-threonyl-[protein] + GDP + H(+) [RHEA:70491]
Member: peptide-O-fucosyltransferase (EC 2.4.1.221). Genes: Pofut2 (A0A6P3ETR8), Fut10 (A0A6P3F2B6), Pofut1 (A0A6P3F349)
  L-threonyl-[protein] + GDP-beta-L-fucose = 3-O-(alpha-L-fucosyl)-L-threonyl-[protein] + GDP + H(+) [RHEA:70491]
  L-seryl-[protein] + GDP-beta-L-fucose = 3-O-(alpha-L-fucosyl)-L-seryl-[protein] + GDP + H(+) [RHEA:63644]
Member: polyprenal reductase (EC 1.3.1.94); 3-oxo-5alpha-steroid 4-dehydrogenase (NADP(+)) (EC 1.3.1.22). Genes: Srd5a3 (A0A6P3ENM8)
  a di-trans,poly-cis-dolichal + NADP(+) = a di-trans,poly-cis-polyprenal + NADPH + H(+) [RHEA:80727]
  a 3-oxo-5alpha-steroid + NADP(+) = a 3-oxo-Delta(4)-steroid + NADPH + H(+) [RHEA:54384]
  17beta-hydroxy-5alpha-androstan-3-one + NADP(+) = testosterone + NADPH + H(+) [RHEA:50820]
  androst-4-ene-3,17-dione + NADPH + H(+) = 5alpha-androstan-3,17-dione + NADP(+) [RHEA:50816]
Other members. Genes: Tmtc2 (A0A6P3EH00), Tmtc3 (A0A6P3EQE7), Tmtc4 (A0A6P3ESR9), Rpn2 (A0A6P3ET11), Ostc (A0A6P3EVV3), Tusc3 (A0A6P3EW26), Poglut1 (A0A6P3EWJ4), Ddost (A0A6P3F344), Dpm3 (A0A6P3F5I2), Alg8 (A0A6P3F8G5), Galnt18 (A0A6P3FCM0), Galnt8 (A0A6P3FDA9), Rpn1 (A0A6P3FHY8), Dad1 (A0A6P3FTM4), Magt1 (A0A6P3FYE4), Alg9 (A0A6P3V9Y4), Dpm2 (A0A6P6DCR8), Knl1 (A0A6P6E7W7), Galnt13 (A0A6P6E9S1), Galnt1 (A0A6P6ECT6), Galnt17 (A0A6P6EDL9), LOC101574492 (A0A6P6EFA3), Galnt15 (A0A6P6EGN3), Tmtc1 (A0A6P6EHL7), B4galt1 (A0A6P6EHQ5)
